Pathway: Phenylalanine, tyrosine and tryptophan biosynthesis - Polaromonas vacuolata
KEGG pathway pvac00400
Organism: Polaromonas vacuolata (Prokaryotes > Bacteria > Betaproteobacteria > Polaromonas)
Genes are placed on KEGG's reference pathway by orthology. The organism may not use every step.
Class: Metabolism > Amino acid metabolism

[Shikimate pathway, phosphoenolpyruvate + erythrose-4P => chorismate (module M00022, complete in this genome)]
1. Phosphoenolpyruvate + D-Erythrose 4-phosphate => 2-Dehydro-3-deoxy-D-arabino-heptonate 7-phosphate. Phosphoenolpyruvate + D-Erythrose 4-phosphate + H2O <=> 2-Dehydro-3-deoxy-D-arabino-heptonate 7-phosphate + Orthophosphate (R01826, EC 2.5.1.54). Catalysed by 3-deoxy-7-phosphoheptulonate synthase: aroG (HC248_02801).
2. 2-Dehydro-3-deoxy-D-arabino-heptonate 7-phosphate => 3-Dehydroquinate. 2-Dehydro-3-deoxy-D-arabino-heptonate 7-phosphate <=> 3-Dehydroquinate + Orthophosphate (R03083, EC 4.2.3.4). Catalysed by 3-dehydroquinate synthase: aroB (HC248_02928).
3. 3-Dehydroquinate <=> 3-Dehydroshikimate. 3-Dehydroquinate <=> 3-Dehydroshikimate + H2O (R03084, EC 4.2.1.10). Catalysed by 3-dehydroquinate dehydratase II: aroQ (HC248_02532).
4. 3-Dehydroshikimate <=> Shikimate. Shikimate + NADP+ <=> 3-Dehydroshikimate + NADPH + H+ (R02413, EC 1.1.1.25). Catalysed by shikimate dehydrogenase: aroE (HC248_02807).
5. Shikimate => Shikimate 3-phosphate. ATP + Shikimate <=> ADP + Shikimate 3-phosphate (R02412, EC 2.7.1.71). Catalysed by shikimate kinase: aroK_2 (HC248_02929).
6. Shikimate 3-phosphate <=> 5-O-(1-Carboxyvinyl)-3-phosphoshikimate. Phosphoenolpyruvate + Shikimate 3-phosphate <=> Orthophosphate + 5-O-(1-Carboxyvinyl)-3-phosphoshikimate (R03460, EC 2.5.1.19). Catalysed by 3-phosphoshikimate 1-carboxyvinyltransferase: aroA (HC248_00822).
7. 5-O-(1-Carboxyvinyl)-3-phosphoshikimate => Chorismate. 5-O-(1-Carboxyvinyl)-3-phosphoshikimate <=> Chorismate + Orthophosphate (R01714, EC 4.2.3.5). Catalysed by chorismate synthase: aroC (HC248_02533).

[Tryptophan biosynthesis, chorismate => tryptophan (module M00023, complete in this genome)]
1. Chorismate => Anthranilate. Chorismate + Ammonia <=> Anthranilate + Pyruvate + H2O (R00985, EC 4.1.3.27). Catalysed by anthranilate synthase component I: trpE (HC248_03352); anthranilate synthase component II: trpG (HC248_03351). Alternatively: Chorismate + L-Glutamine <=> Anthranilate + Pyruvate + L-Glutamate (R00986, EC 4.1.3.27). Catalysed by anthranilate synthase component I: trpE; anthranilate synthase component II: trpG.
2. Anthranilate <=> N-(5-Phospho-D-ribosyl)anthranilate. N-(5-Phospho-D-ribosyl)anthranilate + Diphosphate <=> Anthranilate + 5-Phospho-alpha-D-ribose 1-diphosphate (R01073, EC 2.4.2.18). Catalysed by anthranilate phosphoribosyltransferase: trpD (HC248_03349).
3. N-(5-Phospho-D-ribosyl)anthranilate <=> 1-(2-Carboxyphenylamino)-1-deoxy-D-ribulose 5-phosphate (R03509, EC 5.3.1.24). Catalysed by phosphoribosylanthranilate isomerase: trpF (HC248_00941).
4. 1-(2-Carboxyphenylamino)-1-deoxy-D-ribulose 5-phosphate <=> Indoleglycerol phosphate. 1-(2-Carboxyphenylamino)-1-deoxy-D-ribulose 5-phosphate <=> Indoleglycerol phosphate + CO2 + H2O (R03508, EC 4.1.1.48). Catalysed by indole-3-glycerol phosphate synthase: trpC (HC248_03348).
5. Indoleglycerol phosphate <=> L-Tryptophan. L-Serine + Indoleglycerol phosphate <=> L-Tryptophan + D-Glyceraldehyde 3-phosphate + H2O (R02722, EC 4.2.1.20). Catalysed by tryptophan synthase alpha chain: trpA (HC248_00939); tryptophan synthase beta chain: trpB (HC248_00940).

[Phenylalanine biosynthesis, chorismate => phenylpyruvate => phenylalanine (module M00024, complete in this genome)]
1. Chorismate <=> Prephenate (R01715, EC 5.4.99.5). Catalysed by chorismate mutase / prephenate dehydratase: pheA (HC248_00824).
2. Prephenate => Phenylpyruvate. Prephenate <=> Phenylpyruvate + H2O + CO2 (R01373, EC 4.2.1.51). Catalysed by chorismate mutase / prephenate dehydratase: pheA.
3. Phenylpyruvate <=> L-Phenylalanine. L-Phenylalanine + 2-Oxoglutarate <=> Phenylpyruvate + L-Glutamate (R00694, EC 2.6.1.57, 2.6.1.9). Catalysed by histidinol-phosphate aminotransferase: hisC (HC248_02567), hisC2 (HC248_02910); aromatic-amino-acid transaminase: tyrB (HC248_02390).

[Tyrosine biosynthesis, chorismate => HPP => tyrosine (module M00025, complete in this genome)]
1. Chorismate <=> Prephenate. Reaction R01715 (pheA), as in step 1 of module M00024.
2. Prephenate <=> 3-(4-Hydroxyphenyl)pyruvate. Prephenate + NAD+ <=> 3-(4-Hydroxyphenyl)pyruvate + CO2 + NADH + H+ (R01728, EC 1.3.1.12). Catalysed by prephenate dehydrogenase: tyrC (HC248_00823).
3. 3-(4-Hydroxyphenyl)pyruvate <=> L-Tyrosine. L-Tyrosine + 2-Oxoglutarate <=> 3-(4-Hydroxyphenyl)pyruvate + L-Glutamate (R00734, EC 2.6.1.57, 2.6.1.9). Catalysed by histidinol-phosphate aminotransferase: hisC, hisC2; aromatic-amino-acid transaminase: tyrB.

[Further reactions]
* Prephenate => L-Arogenate. Oxaloacetate + L-Arogenate <=> L-Aspartate + Prephenate (R01731, EC 2.6.1.57). Catalysed by aromatic-amino-acid transaminase: tyrB.
* L-Arogenate => L-Phenylalanine. L-Arogenate <=> L-Phenylalanine + H2O + CO2 (R00691, EC 4.2.1.51). Catalysed by chorismate mutase / prephenate dehydratase: pheA.
* Indoleglycerol phosphate <=> Indole. Indoleglycerol phosphate <=> Indole + D-Glyceraldehyde 3-phosphate (R02340, EC 4.2.1.20). Catalysed by tryptophan synthase alpha chain: trpA; tryptophan synthase beta chain: trpB.
* Indole => L-Tryptophan. L-Serine + Indole <=> L-Tryptophan + H2O (R00674, EC 4.2.1.20). Catalysed by tryptophan synthase alpha chain: trpA; tryptophan synthase beta chain: trpB.
* L-Phenylalanine => L-Tyrosine. Tetrahydrobiopterin + L-Phenylalanine + Oxygen <=> Dihydrobiopterin + L-Tyrosine + H2O (R01795, EC 1.14.16.1). Catalysed by phenylalanine-4-hydroxylase: phhA (HC248_03128).

[Modules complete in this genome]
* Shikimate pathway, phosphoenolpyruvate + erythrose-4P => chorismate (M00022)
* Tryptophan biosynthesis, chorismate => tryptophan (M00023)
* Phenylalanine biosynthesis, chorismate => phenylpyruvate => phenylalanine (M00024)
* Tyrosine biosynthesis, chorismate => HPP => tyrosine (M00025)
